# Base excision repair - Stanieria cyanosphaera
KEGG pathway scs03410
Organism: Stanieria cyanosphaera (Prokaryotes > Bacteria > Cyanobacteriota > Stanieria)
Genes are placed on KEGG's reference pathway by orthology. The organism may not use every step.
Class: Genetic Information Processing > Replication and repair

Genes
  Sta7437_3579: endonuclease III [K10773; EC 3.2.2.-, 4.2.99.18]
  Sta7437_2874: PARP catalytic domain protein [K10798; EC 2.4.2.-]
  Sta7437_4455: DNA-(apurinic or apyrimidinic site) lyase [K10563; EC 3.2.2.23, 4.2.99.18]
  Sta7437_3249: HhH-GPD family protein [K01247; EC 3.2.2.21]
  Sta7437_4546: phage SPO1 DNA polymerase-related protein [K21929; EC 3.2.2.27]
  Sta7437_2712: Uracil-DNA glycosylase superfamily [K21929; EC 3.2.2.27]
  Sta7437_1786: Exodeoxyribonuclease III [K01142; EC 3.1.11.2]
  Sta7437_1331: putative exonuclease, RecJ [K07462; EC 3.1.-.-]
  Sta7437_3815: single-stranded-DNA-specific exonuclease RecJ [K07462; EC 3.1.-.-]
  Sta7437_4333: DNA ligase [K01972; EC 6.5.1.2]
